# Carbohydrate metabolism > oxidative pentose phosphate pathway > non-oxidative phase > transketolase

Organism: Marchantia polymorpha
Source: MapMan bin assignment (PLAZA 5.0)

Genes assigned to this bin (1):
- Mapoly0013s0012

Identifier: 3.9.2.3
Parent bin: Carbohydrate metabolism > oxidative pentose phosphate pathway > non-oxidative phase
